Organism: Enterococcus devriesei. Proteins placed by automatic annotation (unreviewed entries).

Sub-pathway: malonyl-CoA from acetyl-CoA
Step 1 of 1: biotin carboxylase (EC 6.3.4.14). Genes: RV00_GL000431 (A0A1L8T016)
  N(6)-biotinyl-L-lysyl-[protein] + hydrogencarbonate + ATP = N(6)-carboxybiotinyl-L-lysyl-[protein] + ADP + phosphate + H(+) [RHEA:13501]
Step 1 of 1: acetyl-CoA carboxytransferase (EC 2.1.3.15). Genes: accD (RV00_GL000432, A0A1L8SZL4), RV00_GL000433 (A0A1L8SZP5)
  N(6)-carboxybiotinyl-L-lysyl-[protein] + acetyl-CoA = N(6)-biotinyl-L-lysyl-[protein] + malonyl-CoA [RHEA:54728]

Pathway: malonyl-CoA biosynthesis (lipid metabolism) in Enterococcus devriesei.
